XMP biosynthesis via de novo pathway in Streptomyces griseus subsp. griseus NBRC 13350

Class: Purine metabolism. Proteins placed by automatic annotation (unreviewed entries).

Sub-pathway: XMP from IMP
Step 1 of 1: IMP dehydrogenase (EC 1.1.1.205). Genes: guaB (SGR_2757, B1W3T0)
  IMP + NAD(+) + H2O = XMP + NADH + H(+) [RHEA:11708]
